AGORA2 Enterorhabdus mucosicola DSM 19490: Phenylalanine metabolism
Organism: Enterorhabdus mucosicola DSM 19490
10 reactions and 11 genes.

reaction | equation | compartment | EC | gene rule | PMID
DDPA: 3-deoxy-D-arabino-heptulosonate 7-phosphate synthetase | D-Erythrose 4-phosphate + H2O + Phosphoenolpyruvate → 2-Dehydro-3-deoxy-D-arabino-heptonate 7-phosphate + phosphate | cytosol | 4.1.2.15 | unknown genes and G503_RS13775 | -
DHQS: 3-dehydroquinate synthase | 2-Dehydro-3-deoxy-D-arabino-heptonate 7-phosphate → 3-Dehydroquinate + phosphate | cytosol | 4.2.3.4 | G503_RS0103725 | -
DHQTi: 3-dehydroquinate dehydratase, irreversible | 3-Dehydroquinate → 3-Dehydroshikimate + H2O | cytosol | 4.2.1.10 | G503_RS0103720 | -
SHK3Dr: shikimate dehydrogenase | 3-Dehydroshikimate + H+ + NADPH ⇌ NADP+ + Shikimate | cytosol | 1.1.1.25 | G503_RS0103745 | -
SHKK: shikimate kinase | ATP + Shikimate → ADP + H+ + Shikimate 5-phosphate | cytosol | 2.7.1.71 | G503_RS0112330 or G503_RS0103730 | -
PSCVT: 3-phosphoshikimate 1-carboxyvinyltransferase | Phosphoenolpyruvate + Shikimate 5-phosphate ⇌ 5-O-(1-Carboxyvinyl)-3-phosphoshikimate + phosphate | cytosol | 2.5.1.19 | G503_RS0107975 | -
CHORS: chorismate synthase | 5-O-(1-Carboxyvinyl)-3-phosphoshikimate → chorismate + phosphate | cytosol | 4.2.3.5 | G503_RS0103735 | -
LARGNAT: L-arogenate:2-oxoglutarate aminotransferase | L-Arogenate + Oxaloacetate ⇌ L-aspartate + Prephenate | cytosol | 2.6.1.57 | G503_RS0104045 | -
PPNDH: prephenate dehydratase | H+ + Prephenate → CO2 + H2O + keto-phenylpyruvate | cytosol | 4.2.1.51 | G503_RS0103005 | -
PHETA1: Phenylalanine Transaminase | 2-Oxoglutarate + L-phenylalanine ⇌ L-glutamate + keto-phenylpyruvate | cytosol | 2.6.1.1, 2.6.1.42, 2.6.1.5, 2.6.1.57, 2.6.1.58, 2.6.1.9 | G503_RS0104045 or (unknown gene and G503_RS0110705) | -

Genes: G503_RS0103735, G503_RS13775, G503_RS0103725, G503_RS0103720, G503_RS0104045, G503_RS0110705, G503_RS0103005, G503_RS0107975, G503_RS0103745, G503_RS0112330, G503_RS0103730